ecModel_batch_improved (Yeast-Species-GEMs, ec_Komagataella_pastoris_GEM): Biosynthesis of antibiotics (part 1 of 3)
Organism: Komagataella phaffii GS115
447 reactions and 180 genes.

1. 2-oxo-4-methyl-3-carboxypentanoate decarboxylation (r_0029), EC 2.6.1.42
   (2S)-2-isopropyl-3-oxosuccinate + H+ -> 4-methyl-2-oxopentanoate + CO2  (cytoplasm)
   Genes: PAS_chr4_0249

2. 4-methyl-2-oxopentanoate decarboxylase (r_0072), EC 4.1.1.-
   4-methyl-2-oxopentanoate + H+ -> 3-methylbutanal + CO2  (cytoplasm)
   Genes: PAS_chr3_0188

3. aldehyde dehydrogenase (isoamyl alcohol, NADP) (r_0181), EC 1.1.1.2
   3-methylbutanal + H+ + NADPH -> isoamylol + NADP(+)  (cytoplasm)
   Genes: PAS_chr4_0576 or PAS_chr1-1_0357 or PAS_c157_0001

4. aldehyde dehydrogenase (acetaldehyde, NADP) (r_0173), EC 1.2.1.4
   acetaldehyde + H2O + NADP(+) -> acetate + 2 H+ + NADPH  (cytoplasm)
   Genes: PAS_chr3_0987 or PAS_chr4_0043 or PAS_chr2-1_0853

5. acetyl-CoA synthetase (arm) (arm_r_0112)
   acetate + ATP + CoA -> pmet_r_0112  (cytoplasm)
   Genes: PAS_chr3_0403 or PAS_chr2-1_0767

6. acetyl-CoA synthetase (No1) (r_0112No1)
   pmet_r_0112 + 2.9551e-08 prot_C4R4G6 -> acetyl-CoA + AMP + diphosphate  (cytoplasm)
   Genes: PAS_chr3_0403

7. acetyl-CoA C-acetyltransferase (r_0103), EC 2.3.1.9
   2 acetyl-CoA -> acetoacetyl-CoA + CoA  (cytoplasm)
   Genes: PAS_chr1-4_0304

8. acetyl-CoA C-acetyltransferase (reversible) (r_0103_REV), EC 2.3.1.9
   acetoacetyl-CoA + CoA -> 2 acetyl-CoA  (cytoplasm)
   Genes: PAS_chr1-4_0304

9. homoserine O-trans-acetylase (r_0549), EC 2.3.1.31
   acetyl-CoA + L-homoserine -> CoA + O-acetyl-L-homoserine  (cytoplasm)
   Genes: PAS_chr4_0865

10. cystathionine gamma-synthase (r_0311), EC 2.5.1.48
   L-cysteine + O-acetyl-L-homoserine -> acetate + H+ + L-cystathionine  (cytoplasm)
   Genes: PAS_chr2-1_0752

11. cystathionine g-lyase (r_0310), EC 4.4.1.1
   H2O + L-cystathionine -> 2-oxobutanoate + ammonium + L-cysteine  (cytoplasm)
   Genes: PAS_chr1-4_0489

12. O-succinylhomoserine lyase (L-cysteine) (r_0815), EC 4.4.1.1
   L-cysteine + O-succinyl-L-homoserine -> H+ + L-cystathionine + succinate  (cytoplasm)
   Genes: PAS_chr2-1_0752 or PAS_chr1-4_0489

13. O-succinylhomoserine lyase (L-cysteine) (reversible) (r_0815_REV), EC 4.4.1.1
   H+ + L-cystathionine + succinate -> L-cysteine + O-succinyl-L-homoserine  (cytoplasm)
   Genes: PAS_chr2-1_0752 or PAS_chr1-4_0489

14. O-acetylhomoserine (thiol)-lyase (r_0812), EC 2.5.1.47, 2.5.1.49
   methanethiol + O-acetyl-L-homoserine -> acetate + H+ + L-methionine  (cytoplasm)
   Genes: PAS_chr4_0330

15. O-acetylhomoserine (thiol)-lyase (r_0813), EC 2.5.1.47, 2.5.1.49
   hydrogen sulfide + O-acetyl-L-homoserine -> acetate + H+ + L-homocysteine  (cytoplasm)
   Genes: PAS_chr4_0330

16. cystathionine beta-synthase (No1) (r_0309No1)
   L-homocysteine + L-serine + 7.1225e-06 prot_C4R2R4 -> H2O + L-cystathionine  (cytoplasm)
   Genes: PAS_chr2-2_0137

17. hydroxymethylglutaryl CoA synthase (No1) (r_0559No1)
   acetoacetyl-CoA + acetyl-CoA + H2O + 6.0386e-05 prot_C4QZX5 -> 3-hydroxy-3-methylglutaryl-CoA + CoA + H+  (cytoplasm)
   Genes: PAS_chr2-1_0191

18. hydroxymethylglutaryl CoA reductase (No1) (r_0558No1)
   3-hydroxy-3-methylglutaryl-CoA + 2 H+ + 2 NADPH + 1.9026e-08 prot_C4R2G3 -> (R)-mevalonate + CoA + 2 NADP(+)  (cytoplasm)
   Genes: PAS_chr2-2_0476

19. mevalonate kinase (atp) (No1) (r_0735No1)
   (R)-mevalonate + ATP + 1.8408e-06 prot_C4QVH7 -> (R)-5-phosphomevalonic acid + ADP + H+  (cytoplasm)
   Genes: PAS_chr1-3_0187

20. phosphomevalonate kinase (No1) (r_0904No1)
   (R)-5-phosphomevalonic acid + ATP + 8.1699e-05 prot_C4R264 -> (R)-5-diphosphomevalonic acid + ADP  (cytoplasm)
   Genes: PAS_chr2-2_0318

21. mevalonate pyrophoshate decarboxylase (No1) (r_0739No1)
   (R)-5-diphosphomevalonic acid + ATP + 4.7081e-05 prot_C4QX63 -> ADP + CO2 + isopentenyl diphosphate + phosphate  (cytoplasm)
   Genes: PAS_chr1-4_0003

22. farnesyltranstransferase (r_0373), EC 2.5.1.-, 2.5.1.1, 2.5.1.10, 2.5.1.29
   farnesyl diphosphate + isopentenyl diphosphate -> geranylgeranyl diphosphate + diphosphate  (cytoplasm)
   Genes: PAS_chr3_1007

23. dimethylallyltranstransferase (No1) (r_0355No1)
   isopentenyl diphosphate + prenyl diphosphate(3-) + 8.2919e-06 prot_C4QY32 -> diphosphate + geranyl diphosphate  (cytoplasm)
   Genes: PAS_chr1-4_0314

24. geranyltranstransferase (No1) (r_0462No1)
   geranyl diphosphate + isopentenyl diphosphate + 6.3857e-06 prot_C4QY32 -> farnesyl diphosphate + diphosphate  (cytoplasm)
   Genes: PAS_chr1-4_0314

25. squalene synthase (No1) (r_1012No1)
   2 farnesyl diphosphate + H+ + NADPH + 0.00016835 prot_C4R470 -> 2 diphosphate + NADP(+) + squalene  (cytoplasm)
   Genes: PAS_chr3_0317

26. aldehyde dehydrogenase (indole-3-acetaldehyde, NADP) (r_0177), EC 1.2.1.4
   H2O + indol-3-ylacetaldehyde + NADP(+) -> 2 H+ + indole-3-acetate + NADPH  (cytoplasm)
   Genes: PAS_chr3_0987 or PAS_chr4_0043 or PAS_chr2-1_0853

27. C-3 sterol dehydrogenase (r_0234), EC 1.1.1.170
   NADP(+) + zymosterol intermediate 1c -> CO2 + H+ + NADPH + zymosterol intermediate 2  (cytoplasm)
   Genes: PAS_chr1-4_0604

28. C-3 sterol keto reductase (zymosterol) (r_0237), EC 1.1.1.270
   H+ + NADPH + zymosterol intermediate 2 -> NADP(+) + zymosterol  (cytoplasm)
   Genes: PAS_chr2-1_0628

29. glucose 6-phosphate dehydrogenase (r_0466), EC 1.1.1.49
   D-glucose 6-phosphate + NADP(+) -> 6-O-phosphono-D-glucono-1,5-lactone + H+ + NADPH  (cytoplasm)
   Genes: PAS_chr2-1_0309

30. 6-phosphogluconolactonase (r_0091), EC 3.1.1.31
   6-O-phosphono-D-glucono-1,5-lactone + H2O -> 6-phospho-D-gluconate + H+  (cytoplasm)
   Genes: PAS_chr3_1126

31. phosphogluconate dehydrogenase (No1) (r_0889No1)
   6-phospho-D-gluconate + NADP(+) + 3.8052e-06 prot_C4R430 -> CO2 + D-ribulose 5-phosphate + NADPH  (cytoplasm)
   Genes: PAS_chr3_0277

32. ribulose 5-phosphate 3-epimerase (r_0984), EC 5.1.3.1
   D-ribulose 5-phosphate -> D-xylulose 5-phosphate  (cytoplasm)
   Genes: PAS_chr3_0442

33. ribulose 5-phosphate 3-epimerase (reversible) (r_0984_REV), EC 5.1.3.1
   D-xylulose 5-phosphate -> D-ribulose 5-phosphate  (cytoplasm)
   Genes: PAS_chr3_0442

34. ribose-5-phosphate isomerase (No1) (r_0982No1)
   D-ribulose 5-phosphate + 7.027e-09 prot_C4R764 -> ribose-5-phosphate  (cytoplasm)
   Genes: PAS_chr4_0213

35. phosphopentomutase (reversible) (r_0907_REV), EC 5.4.2.2, 5.4.2.7
   ribose-5-phosphate -> alpha-D-ribose 1-phosphate(2-)  (cytoplasm)
   Genes: PAS_chr1-4_0264 or PAS_chr2-1_0772

36. phosphopentomutase (r_0907), EC 5.4.2.2, 5.4.2.7
   alpha-D-ribose 1-phosphate(2-) -> ribose-5-phosphate  (cytoplasm)
   Genes: PAS_chr1-4_0264 or PAS_chr2-1_0772

37. phosphoribosylpyrophosphate synthetase (arm) (arm_r_0916)
   ATP + ribose-5-phosphate -> pmet_r_0916  (cytoplasm)
   Genes: (PAS_chr1-1_0006 and PAS_chr1-1_0436) or (PAS_chr1-1_0006 and PAS_chr3_0062) or (PAS_chr1-1_0436 and PAS_chr2-2_0174)

38. phosphoribosylpyrophosphate synthetase (No1) (r_0916No1)
   pmet_r_0916 + 0.00042088 prot_C4QVT6 + 0.00042088 prot_C4QX40 -> AMP + H+ + PRPP  (cytoplasm)
   Genes: PAS_chr1-1_0006 and PAS_chr1-1_0436

39. anthranilate phosphoribosyltransferase (r_0202), EC 2.4.2.18
   anthranilate + PRPP -> diphosphate + N-(5-phospho-beta-D-ribosyl)anthranilate  (cytoplasm)
   Genes: PAS_chr4_0294

40. phosphoribosylanthranilate isomerase (No1) (r_0913No1)
   N-(5-phospho-beta-D-ribosyl)anthranilate + 2.1368e-06 prot_C4QV11 -> 1-(2-carboxyphenylamino)-1-deoxy-D-ribulose 5-phosphate  (cytoplasm)
   Genes: PAS_chr1-3_0029

41. indole-3-glycerol-phosphate synthase (No1) (r_0566No1)
   1-(2-carboxyphenylamino)-1-deoxy-D-ribulose 5-phosphate + H+ + 2.5025e-05 prot_C4R637 -> 1-C-(indol-3-yl)glycerol 3-phosphate + CO2 + H2O  (cytoplasm)
   Genes: PAS_chr3_0962

42. tryptophan synthase (indoleglycerol phosphate) (No1) (r_1055No1)
   1-C-(indol-3-yl)glycerol 3-phosphate + L-serine + 5.7618e-06 prot_C4R1F2 -> glyceraldehyde 3-phosphate + H2O + L-tryptophan  (cytoplasm)
   Genes: PAS_chr2-1_0679

43. glyceraldehyde-3-phosphate dehydrogenase (No1) (r_0486No1)
   glyceraldehyde 3-phosphate + NAD + phosphate + 6.2846e-07 prot_C4R0P1 -> 1,3-bisphospho-D-glycerate + H+ + NADH  (cytoplasm)
   Genes: PAS_chr2-1_0437

44. diphosphoglyceromutase (No1) (r_0356No1)
   1,3-bisphospho-D-glycerate + 8.6806e-08 prot_C4R5P4 -> 2,3-bisphospho-D-glyceric acid + H+  (cytoplasm)
   Genes: PAS_chr3_0826

45. diphosphoglyceromutase (reversible) (No1) (r_0356_REVNo1)
   2,3-bisphospho-D-glyceric acid + H+ + 8.6806e-08 prot_C4R5P4 -> 1,3-bisphospho-D-glycerate  (cytoplasm)
   Genes: PAS_chr3_0826

46. phosphoglycerate kinase (No1) (r_0892No1)
   1,3-bisphospho-D-glycerate + ADP + 1.055e-07 prot_C4QY07 -> 3-phosphonato-D-glycerate(3-) + ATP  (cytoplasm)
   Genes: PAS_chr1-4_0292

47. phosphoglycerate dehydrogenase (No1) (r_0891No1)
   3-phosphonato-D-glycerate(3-) + NAD + 7.215e-08 prot_C4R1C8 -> 3-phospho-hydroxypyruvate + H+ + NADH  (cytoplasm)
   Genes: PAS_chr2-1_0657

48. phosphoserine transaminase (No1) (r_0918No1)
   3-phospho-hydroxypyruvate + L-glutamate + 0.00011156 prot_C4R4X8 -> 2-oxoglutarate + 3-phospho-serine  (cytoplasm)
   Genes: PAS_chr3_0566

49. glutamate synthase (NADH2) (r_0472), EC 1.4.1.14
   2-oxoglutarate + H+ + L-glutamine + NADH -> 2 L-glutamate + NAD  (cytoplasm)
   Genes: PAS_chr3_1247

50. 2-aminoadipate transaminase (r_0018), EC 2.6.1.39, 2.6.1.57, 2.6.1.7
   2-oxoadipic acid + L-glutamate -> 2-oxoglutarate + L-2-aminoadipate  (cytoplasm)
   Genes: PAS_chr1-4_0579 or PAS_chr1-4_0608 or PAS_chr3_1132

51. isoleucine transaminase (r_0663), EC 2.6.1.42
   2-oxoglutarate + L-isoleucine -> (S)-3-methyl-2-oxopentanoate + L-glutamate  (cytoplasm)
   Genes: PAS_chr4_0249

52. 3-methyl-2-oxopentanoate decarboxylase (r_0064), EC 4.1.1.-, 4.1.1.1, 4.1.1.43, 4.1.1.74
   (S)-3-methyl-2-oxopentanoate + H+ -> 2-methylbutanal + CO2  (cytoplasm)
   Genes: PAS_chr3_0188

53. aldehyde dehydrogenase (2-methylbutanol, NADP) (r_0168), EC 1.1.1.-, 1.1.1.2
   2-methylbutanal + H+ + NADPH -> 2-methylbutanol + NADP(+)  (cytoplasm)
   Genes: PAS_chr4_0576 or PAS_chr1-1_0357 or PAS_chr1-1_0360 or PAS_c157_0001

54. isocitrate dehydrogenase (NADP) (arm) (arm_r_0659)
   isocitrate + NADP(+) -> pmet_r_0659  (cytoplasm)
   Genes: PAS_chr1-1_0233 or PAS_chr2-1_0580

55. isocitrate dehydrogenase (NADP) (No1) (r_0659No1)
   pmet_r_0659 + 1.0893e-06 prot_C4QWH9 -> 2-oxoglutarate + CO2 + NADPH  (cytoplasm)
   Genes: PAS_chr1-1_0233

56. leucine transaminase (r_0699), EC 2.6.1.42
   2-oxoglutarate + L-leucine -> 4-methyl-2-oxopentanoate + L-glutamate  (cytoplasm)
   Genes: PAS_chr4_0249

57. leucine transaminase (reversible) (r_0699_REV), EC 2.6.1.42
   4-methyl-2-oxopentanoate + L-glutamate -> 2-oxoglutarate + L-leucine  (cytoplasm)
   Genes: PAS_chr4_0249

58. phenylalanine transaminase (r_0851), EC 2.6.1.39, 2.6.1.57
   2-oxoglutarate + L-phenylalanine -> keto-phenylpyruvate + L-glutamate  (cytoplasm)
   Genes: PAS_chr1-4_0608

59. tryptophan transaminase (r_2118), EC 2.6.1.57, 2.6.1.7
   keto-phenylpyruvate + L-tryptophan -> indole-3-pyruvate + L-phenylalanine  (cytoplasm)
   Genes: PAS_chr4_0147

60. indole-3-pyruvate decarboxylase (r_0567), EC 4.1.1.-, 4.1.1.1, 4.1.1.43, 4.1.1.74
   H+ + indole-3-pyruvate -> CO2 + indol-3-ylacetaldehyde  (cytoplasm)
   Genes: PAS_chr3_0188

61. aldehyde dehydrogenase (tryptophol, NAD) (arm) (arm_r_0186)
   H+ + indol-3-ylacetaldehyde + NADH -> pmet_r_0186  (cytoplasm)
   Genes: PAS_chr2-1_0472 or PAS_chr3_1028

62. aldehyde dehydrogenase (tryptophol, NAD) (No1) (r_0186No1)
   8.0515e-06 prot_C4R0S8 + pmet_r_0186 -> NAD + tryptophol  (cytoplasm)
   Genes: PAS_chr2-1_0472

63. aldehyde dehydrogenase (tryptophol, NAD) (No2) (r_0186No2)
   8.0515e-06 prot_C4R6A5 + pmet_r_0186 -> NAD + tryptophol  (cytoplasm)
   Genes: PAS_chr3_1028

64. phenylalanine transaminase (r_2117), EC 2.6.1.57, 2.6.1.7
   L-phenylalanine + pyruvate -> keto-phenylpyruvate + L-alanine  (cytoplasm)
   Genes: PAS_chr4_0147

65. phenylalanine transaminase (reversible) (r_0851_REV), EC 2.6.1.39, 2.6.1.57
   keto-phenylpyruvate + L-glutamate -> 2-oxoglutarate + L-phenylalanine  (cytoplasm)
   Genes: PAS_chr1-4_0608

66. tryptophan transaminase (r_1056), EC 2.6.1.39, 2.6.1.57
   2-oxoglutarate + L-tryptophan -> indole-3-pyruvate + L-glutamate  (cytoplasm)
   Genes: PAS_chr1-4_0608

67. glutamate 5-kinase (r_0468), EC 2.7.2.11
   ATP + L-glutamate -> ADP + L-gamma-glutamyl phosphate  (cytoplasm)
   Genes: PAS_chr3_0295

68. glutamate-5-semialdehyde dehydrogenase (No1) (r_0473No1)
   H+ + L-gamma-glutamyl phosphate + NADPH + 3.1271e-06 prot_C4R8J8 -> L-glutamic 5-semialdehyde + NADP(+) + phosphate  (cytoplasm)
   Genes: PAS_chr4_0665

69. prephenate dehydrogenase (NADP) (No1) (r_0939No1)
   NADP(+) + prephenate + 1.0562e-05 prot_C4R265 -> 3-(4-hydroxyphenyl)pyruvate + CO2 + NADPH  (cytoplasm)
   Genes: PAS_chr2-2_0317

70. tyrosine transaminase (r_1063), EC 2.6.1.39, 2.6.1.57
   3-(4-hydroxyphenyl)pyruvate + L-glutamate -> 2-oxoglutarate + L-tyrosine  (cytoplasm)
   Genes: PAS_chr1-4_0608

71. valine transaminase (r_1087), EC 2.6.1.42
   2-oxoglutarate + L-valine -> 3-methyl-2-oxobutanoate + L-glutamate  (cytoplasm)
   Genes: PAS_chr4_0249

72. 3-methyl-2-oxobutanoate decarboxylase (r_0062), EC 4.1.1.-, 4.1.1.1, 4.1.1.43, 4.1.1.74
   3-methyl-2-oxobutanoate + H+ -> CO2 + isobutyraldehyde  (cytoplasm)
   Genes: PAS_chr3_0188

73. aldehyde dehydrogenase (isobutyl alcohol, NADP) (r_0184), EC 1.1.1.2
   H+ + isobutyraldehyde + NADPH -> isobutanol + NADP(+)  (cytoplasm)
   Genes: PAS_chr4_0576 or PAS_chr1-1_0357 or PAS_c157_0001

74. aldehyde dehydrogenase (isobutyl alcohol, NAD) (arm) (arm_r_0182)
   H+ + isobutyraldehyde + NADH -> pmet_r_0182  (cytoplasm)
   Genes: PAS_chr2-1_0472 or PAS_chr3_1028

75. aldehyde dehydrogenase (isobutyl alcohol, NAD) (No1) (r_0182No1)
   8.0515e-06 prot_C4R0S8 + pmet_r_0182 -> isobutanol + NAD  (cytoplasm)
   Genes: PAS_chr2-1_0472

76. aldehyde dehydrogenase (isobutyl alcohol, NAD) (No2) (r_0182No2)
   8.0515e-06 prot_C4R6A5 + pmet_r_0182 -> isobutanol + NAD  (cytoplasm)
   Genes: PAS_chr3_1028

77. valine transaminase (reversible) (r_1087_REV), EC 2.6.1.42
   3-methyl-2-oxobutanoate + L-glutamate -> 2-oxoglutarate + L-valine  (cytoplasm)
   Genes: PAS_chr4_0249

78. 2-aminoadipate transaminase (reversible) (r_0018_REV), EC 2.6.1.39, 2.6.1.57, 2.6.1.7
   2-oxoglutarate + L-2-aminoadipate -> 2-oxoadipic acid + L-glutamate  (cytoplasm)
   Genes: PAS_chr1-4_0579 or PAS_chr1-4_0608 or PAS_chr3_1132

79. histidinol-phosphate transaminase (r_0538), EC 2.6.1.9
   3-(imidazol-4-yl)-2-oxopropyl dihydrogen phosphate + L-glutamate -> 2-oxoglutarate + L-histidinol phosphate  (cytoplasm)
   Genes: PAS_chr2-1_0684

80. tyrosine transaminase (reversible) (r_1063_REV), EC 2.6.1.39, 2.6.1.57
   2-oxoglutarate + L-tyrosine -> 3-(4-hydroxyphenyl)pyruvate + L-glutamate  (cytoplasm)
   Genes: PAS_chr1-4_0608

81. tyrosine transaminase (r_2119), EC 2.6.1.57, 2.6.1.7
   3-(4-hydroxyphenyl)pyruvate + L-alanine -> L-tyrosine + pyruvate  (cytoplasm)
   Genes: PAS_chr4_0147

82. tyrosine transaminase (reversible) (r_2119_REV), EC 2.6.1.57, 2.6.1.7
   L-tyrosine + pyruvate -> 3-(4-hydroxyphenyl)pyruvate + L-alanine  (cytoplasm)
   Genes: PAS_chr4_0147

83. phenylalanine transaminase (reversible) (r_2117_REV), EC 2.6.1.57, 2.6.1.7
   keto-phenylpyruvate + L-alanine -> L-phenylalanine + pyruvate  (cytoplasm)
   Genes: PAS_chr4_0147

84. pyruvate decarboxylase (r_0959), EC 4.1.1.-, 4.1.1.1, 4.1.1.43, 4.1.1.74
   H+ + pyruvate -> acetaldehyde + CO2  (cytoplasm)
   Genes: PAS_chr3_0188

85. acetaldehyde condensation (r_0095), EC 4.1.1.-, 4.1.1.1, 4.1.1.43, 4.1.1.74
   2 acetaldehyde -> (R)-acetoin  (cytoplasm)
   Genes: PAS_chr3_0188

86. pyruvate decarboxylase (acetoin-forming) (r_0960), EC 4.1.1.-, 4.1.1.1, 4.1.1.43, 4.1.1.74
   acetaldehyde + H+ + pyruvate -> (R)-acetoin + CO2  (cytoplasm)
   Genes: PAS_chr3_0188

87. alcohol dehydrogenase, (acetaldehyde to ethanol) (r_2115), EC 1.1.1.1
   acetaldehyde + H+ + NADH -> ethanol + NAD  (cytoplasm)
   Genes: PAS_chr2-1_0472

88. alcohol dehydrogenase (ethanol to acetaldehyde) (r_0163), EC 1.1.1.1
   ethanol + NAD -> acetaldehyde + H+ + NADH  (cytoplasm)
   Genes: PAS_chr2-1_0472

89. alanine glyoxylate aminotransferase (No1) (r_0156No1)
   glyoxylate + L-alanine + 2.1204e-06 prot_C4R7U0 -> L-glycine + pyruvate  (cytoplasm)
   Genes: PAS_chr4_0416

90. phosphoribosylglycinamidine synthetase (No1) (r_0914No1)
   5-phosphoribosylamine + ATP + L-glycine + 3.9683e-05 prot_C4R5I6 -> 5-phospho-ribosyl-glycineamide + ADP + H+ + phosphate  (cytoplasm)
   Genes: PAS_chr3_0770

91. glycinamide ribotide transformylase (r_0499), EC 2.1.2.2
   10-formyl-THF + 5-phospho-ribosyl-glycineamide -> 5'-phosphoribosyl-N-formylglycineamide + H+ + THF  (cytoplasm)
   Genes: PAS_chr2-1_0121

92. 5'-phosphoribosylformyl glycinamidine synthetase (No1) (r_0079No1)
   5'-phosphoribosyl-N-formylglycineamide + ATP + H2O + L-glutamine + 0.00055556 prot_C4QYT3 -> 5'-phosphoribosyl-N-formylglycineamidine + ADP + H+ + L-glutamate + phosphate  (cytoplasm)
   Genes: PAS_chr1-4_0551

93. phopshoribosylaminoimidazole synthetase (No1) (r_0855No1)
   5'-phosphoribosyl-N-formylglycineamidine + ATP + 3.9683e-05 prot_C4R5I6 -> 5'-phosphoribosyl-5-aminoimidazole + ADP + 2 H+ + phosphate  (cytoplasm)
   Genes: PAS_chr3_0770

94. saccharopine dehydrogenase (NADP, L-glutamate forming) (r_0989), EC 1.5.1.10
   H+ + L-allysine + L-glutamate + NADPH -> H2O + L-saccharopine + NADP(+)  (cytoplasm)
   Genes: PAS_chr3_0528

95. saccharopine dehydrogenase (NAD, L-lysine forming) (No1) (r_0988No1)
   H2O + L-saccharopine + NAD + 1.4775e-05 prot_C4QX51 -> 2-oxoglutarate + H+ + L-lysine + NADH  (cytoplasm)
   Genes: PAS_chr1-1_0447

96. aspartate transaminase (arm) (arm_r_0216)
   2-oxoglutarate + L-aspartate -> pmet_r_0216  (cytoplasm)
   Genes: PAS_chr4_0974 or PAS_chr1-1_0200

97. aspartate transaminase (No1) (r_0216No1)
   pmet_r_0216 + 5.2411e-07 prot_C4R862 -> L-glutamate + oxaloacetate  (cytoplasm)
   Genes: PAS_chr4_0974

98. isoleucine transaminase (reversible) (r_0663_REV), EC 2.6.1.42
   (S)-3-methyl-2-oxopentanoate + L-glutamate -> 2-oxoglutarate + L-isoleucine  (cytoplasm)
   Genes: PAS_chr4_0249

99. L-erythro-4-hydroxyglutamate:2-oxoglutarate aminotransferase (No1) (r_0681No1)
   2-oxoglutarate + erythro-4-hydroxy-L-glutamic acid + 8.6266e-07 prot_C4R862 -> 4-hydroxy-2-oxoglutarate + L-glutamate  (cytoplasm)
   Genes: PAS_chr4_0974

100. aspartate transaminase (reversible) (arm) (arm_r_0216_REV)
   L-glutamate + oxaloacetate -> pmet_r_0216_REV  (cytoplasm)
   Genes: PAS_chr4_0974 or PAS_chr1-1_0200

101. aspartate transaminase (reversible) (No1) (r_0216_REVNo1)
   4.1459e-07 prot_C4R862 + pmet_r_0216_REV -> 2-oxoglutarate + L-aspartate  (cytoplasm)
   Genes: PAS_chr4_0974

102. ornithine transaminase (No1) (r_0819No1)
   2-oxoglutarate + ornithine + 0.0083417 prot_C4R4H3 -> L-glutamate + L-glutamic 5-semialdehyde  (cytoplasm)
   Genes: PAS_chr3_0410

103. argininosuccinate synthase (No1) (r_0208No1)
   ATP + L-aspartate + L-citrulline + 1.6101e-05 prot_C4R3W1 -> (N(omega)-L-arginino)succinic acid + AMP + diphosphate + H+  (cytoplasm)
   Genes: PAS_chr3_0216

104. argininosuccinate lyase (No1) (r_0207No1)
   (N(omega)-L-arginino)succinic acid + 2.7503e-05 prot_C4QWZ4 -> fumarate + L-arginine  (cytoplasm)
   Genes: PAS_chr1-1_0390

105. fumarase, cytoplasmic (No1) (r_0452No1)
   fumarate + H2O + 2.4155e-07 prot_C4R559 -> (S)-malate  (cytoplasm)
   Genes: PAS_chr3_0647

106. fumarase, cytoplasmic (reversible) (No1) (r_0452_REVNo1)
   (S)-malate + 6.0386e-07 prot_C4R559 -> fumarate + H2O  (cytoplasm)
   Genes: PAS_chr3_0647

107. adenylosuccinate lyase (reversible) (No1) (r_0152_REVNo1)
   AMP + fumarate + 9.5785e-05 prot_C4R253 -> adenylo-succinate  (cytoplasm)
   Genes: PAS_chr2-2_0329

108. adenylosuccinate lyase (No1) (r_0152No1)
   adenylo-succinate + 3.7037e-05 prot_C4R253 -> AMP + fumarate  (cytoplasm)
   Genes: PAS_chr2-2_0329

109. argininosuccinate lyase (reversible) (No1) (r_0207_REVNo1)
   fumarate + L-arginine + 2.7503e-05 prot_C4QWZ4 -> (N(omega)-L-arginino)succinic acid  (cytoplasm)
   Genes: PAS_chr1-1_0390

110. argininosuccinate synthase (reversible) (No1) (r_0208_REVNo1)
   (N(omega)-L-arginino)succinic acid + AMP + diphosphate + H+ + 1.6101e-05 prot_C4R3W1 -> ATP + L-aspartate + L-citrulline  (cytoplasm)
   Genes: PAS_chr3_0216

111. aspartate kinase (No1) (r_0215No1)
   ATP + L-aspartate + 1.1338e-06 prot_C4R700 -> 4-phospho-L-aspartate + ADP  (cytoplasm)
   Genes: PAS_chr4_0150

112. aspartate-semialdehyde dehydrogenase (No1) (r_0219No1)
   4-phospho-L-aspartate + H+ + NADPH + 8.4175e-07 prot_C4R4N4 -> L-aspartate 4-semialdehyde + NADP(+) + phosphate  (cytoplasm)
   Genes: PAS_chr3_0471

113. homoserine dehydrogenase (NADH) (No1) (r_0546No1)
   H+ + L-aspartate 4-semialdehyde + NADH + 1.2302e-05 prot_C4QXA7 -> L-homoserine + NAD  (cytoplasm)
   Genes: PAS_chr1-4_0049

114. homoserine dehydrogenase (NADP) (No1) (r_0547No1)
   H+ + L-aspartate 4-semialdehyde + NADPH + 1.2302e-05 prot_C4QXA7 -> L-homoserine + NADP(+)  (cytoplasm)
   Genes: PAS_chr1-4_0049

115. phosphoribosyl amino imidazolesuccinocarbozamide synthetase (No1) (r_0908No1)
   ATP + L-aspartate + phosphoribosyl-carboxy-aminoimidazole + 3.5879e-06 prot_C4QYH8 -> 5'-phosphoribosyl-4-(N-succinocarboxamide)-5-aminoimidazole + ADP + H+ + phosphate  (cytoplasm)
   Genes: PAS_chr1-4_0450

116. adenylosuccinate lyase (AICAR) (No1) (r_0151No1)
   5'-phosphoribosyl-4-(N-succinocarboxamide)-5-aminoimidazole + 3.7037e-05 prot_C4R253 -> AICAR + fumarate  (cytoplasm)
   Genes: PAS_chr2-2_0329

117. phosphoribosylaminoimidazolecarboxamide formyltransferase (No1) (r_0912No1)
   10-formyl-THF + AICAR + 3.23e-05 prot_C4R1D1 -> phosphoribosyl-formamido-carboxamide + THF  (cytoplasm)
   Genes: PAS_chr2-1_0660

118. inosine monophosphate cyclohydrolase (No1) (r_0570No1)
   phosphoribosyl-formamido-carboxamide + 3.23e-05 prot_C4R1D1 -> H2O + IMP  (cytoplasm)
   Genes: PAS_chr2-1_0660

119. inosine monophosphate cyclohydrolase (reversible) (No1) (r_0570_REVNo1)
   H2O + IMP + 3.23e-05 prot_C4R1D1 -> phosphoribosyl-formamido-carboxamide  (cytoplasm)
   Genes: PAS_chr2-1_0660

120. phosphoribosylaminoimidazolecarboxamide formyltransferase (reversible) (No1) (r_0912_REVNo1)
   phosphoribosyl-formamido-carboxamide + THF + 3.23e-05 prot_C4R1D1 -> 10-formyl-THF + AICAR  (cytoplasm)
   Genes: PAS_chr2-1_0660

121. glycine hydroxymethyltransferase (arm) (arm_r_0502)
   L-serine + THF -> pmet_r_0502  (cytoplasm)
   Genes: PAS_chr4_0415 or PAS_chr4_0587

122. glycine hydroxymethyltransferase (No1) (r_0502No1)
   pmet_r_0502 + 4.3403e-07 prot_C4R7T9 -> 5,10-methylenetetrahydrofolate + H2O + L-glycine  (cytoplasm)
   Genes: PAS_chr4_0415

123. glycine hydroxymethyltransferase (reversible) (arm) (arm_r_0502_REV)
   5,10-methylenetetrahydrofolate + H2O + L-glycine -> pmet_r_0502_REV  (cytoplasm)
   Genes: PAS_chr4_0415 or PAS_chr4_0587

124. glycine hydroxymethyltransferase (reversible) (No1) (r_0502_REVNo1)
   4.3403e-07 prot_C4R7T9 + pmet_r_0502_REV -> L-serine + THF  (cytoplasm)
   Genes: PAS_chr4_0415

125. glycine hydroxymethyltransferase (reversible) (No2) (r_0502_REVNo2)
   4.3403e-07 prot_C4R8C2 + pmet_r_0502_REV -> L-serine + THF  (cytoplasm)
   Genes: PAS_chr4_0587

126. glycine hydroxymethyltransferase (No2) (r_0502No2)
   pmet_r_0502 + 4.3403e-07 prot_C4R8C2 -> 5,10-methylenetetrahydrofolate + H2O + L-glycine  (cytoplasm)
   Genes: PAS_chr4_0587

127. arginase (arm) (arm_r_0206)
   H2O + L-arginine -> pmet_r_0206  (cytoplasm)
   Genes: PAS_chr4_0684 or PAS_chr2-2_0288

128. arginase (No1) (r_0206No1)
   pmet_r_0206 + 2.4539e-07 prot_C4R8L9 -> ornithine + urea  (cytoplasm)
   Genes: PAS_chr4_0684

129. ornithine carbamoyltransferase (r_0816), EC 2.1.3.3
   carbamoyl phosphate + ornithine -> H+ + L-citrulline + phosphate  (cytoplasm)
   Genes: PAS_chr3_0623

130. ornithine decarboxylase (r_0817), EC 4.1.1.17
   H+ + ornithine -> CO2 + putrescine  (cytoplasm)
   Genes: PAS_chr3_0417

131. arginase (No2) (r_0206No2)
   pmet_r_0206 + 2.4539e-07 prot_C4R298 -> ornithine + urea  (cytoplasm)
   Genes: PAS_chr2-2_0288

132. aspartate transaminase (reversible) (No2) (r_0216_REVNo2)
   4.1459e-07 prot_C4QWE4 + pmet_r_0216_REV -> 2-oxoglutarate + L-aspartate  (cytoplasm)
   Genes: PAS_chr1-1_0200

133. phosphoenolpyruvate carboxykinase (No1) (r_0884No1)
   ATP + oxaloacetate + 7.3099e-06 prot_C4QZB8 -> ADP + CO2 + phosphoenolpyruvate  (cytoplasm)
   Genes: PAS_FragB_0061

134. 3-deoxy-D-arabino-heptulosonate 7-phosphate synthetase (arm) (arm_r_0042)
   D-erythrose 4-phosphate + H2O + phosphoenolpyruvate -> pmet_r_0042  (cytoplasm)
   Genes: PAS_chr1-4_0218 or PAS_chr3_0936

135. 3-deoxy-D-arabino-heptulosonate 7-phosphate synthetase (No1) (r_0042No1)
   2.2769e-06 prot_C4QXT0 + pmet_r_0042 -> 7-phospho-2-dehydro-3-deoxy-D-arabino-heptonic acid + phosphate  (cytoplasm)
   Genes: PAS_chr1-4_0218

136. 3-dehydroquinate synthase (No1) (r_0040No1)
   7-phospho-2-dehydro-3-deoxy-D-arabino-heptonic acid + 1.1111e-08 prot_C4R4R8 -> 3-dehydroquinate + phosphate  (cytoplasm)
   Genes: PAS_chr3_0506

137. 3-dehydroquinate dehydratase (No1) (r_0039No1)
   3-dehydroquinate + 8.9606e-07 prot_C4R4R8 -> 3-dehydroshikimate + H2O  (cytoplasm)
   Genes: PAS_chr3_0506

138. shikimate dehydrogenase (No1) (r_0996No1)
   3-dehydroshikimate + H+ + NADPH + 8.4431e-07 prot_C4R4R8 -> NADP(+) + shikimate  (cytoplasm)
   Genes: PAS_chr3_0506

139. shikimate kinase (No1) (r_0997No1)
   ATP + shikimate + 6.4901e-07 prot_C4R4R8 -> 3-phosphoshikimic acid + ADP + H+  (cytoplasm)
   Genes: PAS_chr3_0506

140. 3-phosphoshikimate 1-carboxyvinyltransferase (No1) (r_0065No1)
   3-phosphoshikimic acid + phosphoenolpyruvate + 2.7778e-06 prot_C4R4R8 -> 5-O-(1-carboxyvinyl)-3-phosphoshikimic acid + phosphate  (cytoplasm)
   Genes: PAS_chr3_0506

141. chorismate synthase (No1) (r_0279No1)
   5-O-(1-carboxyvinyl)-3-phosphoshikimic acid + 0.00031928 prot_C4R1A7 -> chorismate + phosphate  (cytoplasm)
   Genes: PAS_chr2-1_0637

142. anthranilate synthase (No1) (r_0203No1)
   chorismate + L-glutamine + 7.2527e-07 prot_C4QZU0 + 7.2527e-07 prot_C4R637 -> anthranilate + H+ + L-glutamate + pyruvate  (cytoplasm)
   Genes: PAS_chr2-1_0158 and PAS_chr3_0962

143. chorismate mutase (No1) (r_0278No1)
   chorismate + 7.5896e-10 prot_C4R6Q3 -> prephenate  (cytoplasm)
   Genes: PAS_chr4_0050

144. prephenate dehydratase (No1) (r_0938No1)
   H+ + prephenate + 1.4378e-07 prot_C4R7W3 -> CO2 + H2O + keto-phenylpyruvate  (cytoplasm)
   Genes: PAS_chr4_0437

145. 3-deoxy-D-arabino-heptulosonate 7-phosphate synthetase (No2) (r_0042No2)
   2.2769e-06 prot_C4R611 + pmet_r_0042 -> 7-phospho-2-dehydro-3-deoxy-D-arabino-heptonic acid + phosphate  (cytoplasm)
   Genes: PAS_chr3_0936

146. pyruvate kinase (No1) (r_0962No1)
   ADP + H+ + phosphoenolpyruvate + 8.6697e-08 prot_C4R1P9 -> ATP + pyruvate  (cytoplasm)
   Genes: PAS_chr2-1_0769

147. enolase (reversible) (No1) (r_0366_REVNo1)
   H2O + phosphoenolpyruvate + 8.1531e-06 prot_C4R3H8 -> 2-phospho-D-glyceric acid  (cytoplasm)
   Genes: PAS_chr3_0082

148. enolase (No1) (r_0366No1)
   2-phospho-D-glyceric acid + 1.2077e-06 prot_C4R3H8 -> H2O + phosphoenolpyruvate  (cytoplasm)
   Genes: PAS_chr3_0082

149. phosphoglycerate mutase (reversible) (arm) (arm_r_0893_REV)
   2-phospho-D-glyceric acid -> pmet_r_0893_REV  (cytoplasm)
   Genes: PAS_chr1-1_0427 or PAS_chr3_0826

150. phosphoglycerate mutase (reversible) (No1) (r_0893_REVNo1)
   8.6806e-08 prot_C4QX32 + pmet_r_0893_REV -> 3-phosphonato-D-glycerate(3-)  (cytoplasm)
   Genes: PAS_chr1-1_0427

151. phosphoglycerate mutase (arm) (arm_r_0893)
   3-phosphonato-D-glycerate(3-) -> pmet_r_0893  (cytoplasm)
   Genes: PAS_chr1-1_0427 or PAS_chr3_0826

152. phosphoglycerate mutase (No1) (r_0893No1)
   pmet_r_0893 + 8.6806e-08 prot_C4QX32 -> 2-phospho-D-glyceric acid  (cytoplasm)
   Genes: PAS_chr1-1_0427

153. phosphoglycerate mutase (No2) (r_0893No2)
   8.6806e-08 prot_C4R5P4 + pmet_r_0893 -> 2-phospho-D-glyceric acid  (cytoplasm)
   Genes: PAS_chr3_0826

154. phosphoglycerate kinase (reversible) (No1) (r_0892_REVNo1)
   3-phosphonato-D-glycerate(3-) + ATP + 3.0325e-07 prot_C4QY07 -> 1,3-bisphospho-D-glycerate + ADP  (cytoplasm)
   Genes: PAS_chr1-4_0292

155. glyceraldehyde-3-phosphate dehydrogenase (reversible) (No1) (r_0486_REVNo1)
   1,3-bisphospho-D-glycerate + H+ + NADH + 3.7742e-06 prot_C4R0P1 -> glyceraldehyde 3-phosphate + NAD + phosphate  (cytoplasm)
   Genes: PAS_chr2-1_0437

156. transaldolase (No1) (r_1048No1)
   glyceraldehyde 3-phosphate + sedoheptulose 7-phosphate + 2.1368e-05 prot_C4R245 -> D-erythrose 4-phosphate + D-fructose 6-phosphate  (cytoplasm)
   Genes: PAS_chr2-2_0337

157. transketolase 2 (arm) (arm_r_1050)
   D-erythrose 4-phosphate + D-xylulose 5-phosphate -> pmet_r_1050  (cytoplasm)
   Genes: PAS_chr3_0834 or PAS_chr3_0834 or PAS_chr1-4_0150

158. transketolase 2 (No1) (r_1050No1)
   2.2806e-06 prot_C4R5Q0 + pmet_r_1050 -> D-fructose 6-phosphate + glyceraldehyde 3-phosphate  (cytoplasm)
   Genes: PAS_chr3_0834

159. glutamine-fructose-6-phosphate transaminase (No1) (r_0477No1)
   D-fructose 6-phosphate + L-glutamine + 7.8247e-06 prot_C4R194 -> alpha-D-glucosamine 6-phosphate + L-glutamate  (cytoplasm)
   Genes: PAS_chr2-1_0626

160. phosphoglucosamine mutase (reversible) (No1) (r_0890_REVNo1)
   alpha-D-glucosamine 6-phosphate + 9.4482e-05 prot_C4QW03 -> alpha-D-glucosamine 1-phosphate  (cytoplasm)
   Genes: PAS_chr1-1_0067